Organism: Daucus carota subsp. Sativus
Source: CarrotCyc enzyme list, placed on PMN pathways by enzyme name (computationally predicted pathway/genome database)

Reactions in order:
1. (+)-7-epi-jasmonoyl-L-isoleucine + NADPH + dioxygen + H+ => (+)-7-epi-12-hydroxyjasmonoyl-L-isoleucine + NADP+ + H2O (EC 1.14.13)
   enzyme: jasmonoyl-L-amino acid 12-hydroxylase, encoded by DCAR_020598, DCAR_018459, DCAR_007486, DCAR_012524, DCAR_026225, DCAR_022895, DCAR_018457, DCAR_018458
2. (+)-7-epi-12-hydroxyjasmonoyl-L-isoleucine + a reduced [NADPH-hemoprotein reductase] + dioxygen => (+)-7-epi-12-oxojasmonoyl-L-isoleucine + an oxidized [NADPH-hemoprotein reductase] + 2 H2O
   no enzyme is linked to this step in the database
3. (+)-7-epi-12-oxojasmonoyl-L-isoleucine + a reduced [NADPH-hemoprotein reductase] + dioxygen => (+)-7-epi-12-hydroxy-12-oxojasmonoyl-L-isoleucine + H2O + an oxidized [NADPH-hemoprotein reductase] + H+
   no enzyme is linked to this step in the database
4. (+)-7-epi-12-hydroxyjasmonoyl-L-isoleucine + H2O => cis-tuberonic acid + L-isoleucine (EC 3.5.1.127)
   enzyme: jasmonoyl-L-isoleucine hydrolase, encoded by DCAR_007105, DCAR_007604, DCAR_031421, DCAR_003557, DCAR_012011, DCAR_003363, DCAR_012009, DCAR_026370
   follows step 1
5. UDP-α-D-glucose + cis-tuberonic acid => cis-tuberonic acid glucoside + UDP + H+ (EC 2.4.1.-)
   no enzyme is linked to this step in the database
6. tuberonic acid + 3'-phosphoadenylyl-sulfate => adenosine 3',5'-bisphosphate + a 12-hydroxyjasmonate sulfate + H+ (EC 2.8.2)
   enzyme: 12-hydroxyjasmonate sulfotransferase, encoded by DCAR_006601, DCAR_007955, DCAR_011014, DCAR_030368, DCAR_030356
   follows step 4

Genes (21): DCAR_020598, DCAR_018459, DCAR_007486, DCAR_012524, DCAR_026225, DCAR_022895, DCAR_018457, DCAR_018458, DCAR_007105, DCAR_007604, DCAR_031421, DCAR_003557, DCAR_012011, DCAR_003363, DCAR_012009, DCAR_026370, DCAR_006601, DCAR_007955, DCAR_011014, DCAR_030368, DCAR_030356

This is the pathway jasmonoyl-L-isoleucine inactivation

Identifier: PWY-7859
Pathway class: Metabolite Inactivation
Linked pathways: (+)-7-epi-jasmonoyl-L-isoleucine -> jasmonoyl-amino acid conjugates biosynthesis I
Expected taxonomic range: Viridiplantae
Expected taxonomic range: Viridiplantae
References: PMID 27459369, 17995915, 21576464, 25210037, 24467969, 12637544

Summary (from the reference record of this pathway):
Jasmonates, including the conjugate jasmonoyl-L-isoleucine (JA-ILe), are an important class of compounds, related to jasmonic acid, found in many, if not all, plant species. These compounds may participate in a number of biological processes including resistance to herbivores and some pathogens, senescence, reproductive development, and protection against ozone [PMID 16807821, 17513307, 19025383]. The hormonal action of jasmonate is controlled by the precise balance between its biosynthesis and inactivation. One of the main inactivation pathways is the oxidation of jasmonoyl-L-isoleucine at the C-12 position. Three successive oxidation steps, catalyzed by cytochromes P450 CYP94B3 and CYP94C1, can convert the compound to (+)-7-epi-12-hydroxyjasmonoyl-L-isoleucine (12-OHJA), (+)-7-epi-12-oxojasmonoyl-L-isoleucine and (+)-7-epi-12-hydroxy-12-oxojasmonoyl-L-isoleucine [PMID 22215670, 26164240]. The biological role of 12-OHJA is ambiguous. It has been shown to induce tuber formation in potatoes. It appears not to effect root growth and germination in tomato [PMID 17995915], although it does prompt distinct sets of transcriptional changes in that plant [PMID 17995915]. 12OH-JA-Ile is less effective than JA-Ile in promoting COI1-JAZ interaction, although it still maintains some activity as a receptor ligand [PMID 21576464]. 12COOH-JA-Ile, on the other hand, is completely inactive in promoting COI1-JAZ interaction [PMID 25210037]. A branching point exists at the level of (+)-7-epi-12-hydroxyjasmonoyl-L-isoleucine due to the action of hydrolases encoded by the ILL4 and ILL6 genes, which liberate the isoleucyl group, generating cis-tuberonic acid, which so far appears to be inactive. cis-tuberonic acid is known to be sulfated into a 12-hydroxyjasmonate sulfate (12-OHJA) [PMID 17995915] and glucosylated into cis-tuberonic acid glucoside [PMID 24467969]. No biological activity has been attributed to the sulfated 12-OHJA derivative. Unlike methyl JA, a 12-hydroxyjasmonate sulfate does not inhibit germination or root elongation in tomato seedlings [PMID 17995915]. Its fate is also not clear, but it is not likely to be a hydrolyzable storage form of hydroxyjasmonate because the Arabidopsis genome is not predicted to encode sulfatases [PMID 12637544].
